Organism: Allium sativum
Source: MapMan bin assignment (PLAZA 5.0)

Genes assigned to this bin (2):
- Asa6G04871
- Asa6G04872

MapMan bin: Protein translocation > endoplasmic reticulum > co-translational insertion system > accessory component Sec62
Identifier: 23.3.1.4
Parent bin: Protein translocation > endoplasmic reticulum > co-translational insertion system
